Tetrahydrofolate interconversion in Paracoccus aurantiacus

Class: One-carbon metabolism. Proteins placed by automatic annotation (unreviewed entries).

Member: glycine hydroxymethyltransferase (EC 2.1.2.1); D-alanine 2-hydroxymethyltransferase (EC 2.1.2.7). Genes: glyA (FQV27_04330, A0A5C6S9D1)
  (6R)-5,10-methylene-5,6,7,8-tetrahydrofolate + glycine + H2O = (6S)-5,6,7,8-tetrahydrofolate + L-serine [RHEA:15481]
  (6R)-5,10-methylene-5,6,7,8-tetrahydrofolate + D-alanine + H2O = 2-methylserine + (6S)-5,6,7,8-tetrahydrofolate [RHEA:10064]
Member: methylenetetrahydrofolate reductase (NADH) (EC 1.5.1.54); methylenetetrahydrofolate reductase [NAD(P)H] (EC 1.5.1.20). Genes: metF (FQV27_05940, A0A5C6S4V6)
  (6S)-5-methyl-5,6,7,8-tetrahydrofolate + NAD(+) = (6R)-5,10-methylene-5,6,7,8-tetrahydrofolate + NADH + H(+) [RHEA:19821]
Member: methenyltetrahydrofolate cyclohydrolase (EC 3.5.4.9); methylenetetrahydrofolate dehydrogenase (NADP(+)) (EC 1.5.1.5). Genes: folD (FQV27_06005, A0A5C6S6J7)
  (6R)-5,10-methenyltetrahydrofolate + H2O = (6R)-10-formyltetrahydrofolate + H(+) [RHEA:23700]
  (6R)-5,10-methylene-5,6,7,8-tetrahydrofolate + NADP(+) = (6R)-5,10-methenyltetrahydrofolate + NADPH [RHEA:22812]
